A KEGG organism pathway
Organism: Ningiella algicola (Prokaryotes > Bacteria > other Gammaproteobacteria > Ningiella)
Genes are placed on KEGG's reference pathway by orthology. The organism may not use every step.
Only part of this genome's gene assignments is listed here.

[Reactions]
  Enzyme N6-(dihydrolipoyl)lysine => Enzyme N6-(lipoyl)lysine. Enzyme N6-(dihydrolipoyl)lysine + NAD+ <=> Enzyme N6-(lipoyl)lysine + NADH + H+ (R07618, EC 1.8.1.4). Catalysed by dihydrolipoyl dehydrogenase: lpdA (PN836_008120).

The pathway described above: Lysine degradation - Ningiella algicola
KEGG pathway nix00310
Class: Metabolism > Amino acid metabolism
